Histidine metabolism in Desulfotomaculum aeronauticum DSM 10349
Subsystem of EMBL GEMs Desulfotomaculum aeronauticum DSM 10349, a genome-scale metabolic model of Desulfotomaculum aeronauticum DSM 10349. It holds 10 reactions and 11 genes.
The model file names no subsystems; reactions are grouped by the subsystem or pathway that their identifiers have in BiGG, VMH, KEGG or MetaCyc, so a group may be only a fragment of its pathway.

1. Allantoate amidinohydrolase  reversible, EC 3.5.3.4
   Allantoate + H2O <=> (-)-Ureidoglycolate + Urea  (cytosol)

2. 1-(5-phosphoribosyl)-5-[(5-phosphoribosylamino)methylideneamino)imidazole-4-carboxamide isomerase, EC 5.3.1.16
   1-(5-Phosphoribosyl)-5-[(5-phosphoribosylamino)methylideneamino]imidazole-4-carboxamide <=> 5-[(5-phospho-1-deoxyribulos-1-ylamino)methylideneamino]-1-(5-phosphoribosyl)imidazole-4-carboxamide  (cytosol)
   Genes: WP_072912247.1

3. Imidazole-glycerol-3-phosphate synthase, EC 4.1.3.-
   L-Glutamine + 5-[(5-phospho-1-deoxyribulos-1-ylamino)methylideneamino]-1-(5-phosphoribosyl)imidazole-4-carboxamide => 5-Amino-1-(5-Phospho-D-ribosyl)imidazole-4-carboxamide + D-erythro-1-(Imidazol-4-yl)glycerol 3-phosphate + L-Glutamate + H+  (cytosol)
   Genes: WP_072912244.1 and WP_072912249.1

4. Imidazoleglycerol-phosphate dehydratase, EC 4.2.1.19
   D-erythro-1-(Imidazol-4-yl)glycerol 3-phosphate => H2O + 3-(Imidazol-4-yl)-2-oxopropyl phosphate  (cytosol)
   Genes: WP_072912252.1

5. Histidinol-phosphate transaminase, EC 2.6.1.9
   L-Glutamate + 3-(Imidazol-4-yl)-2-oxopropyl phosphate => 2-Oxoglutarate + L-Histidinol phosphate  (cytosol)
   Genes: WP_072912255.1

6. Histidinol-phosphatase, EC 3.1.3.15
   H2O + L-Histidinol phosphate => L-Histidinol + Phosphate  (cytosol)
   Genes: WP_072911288.1 or WP_072911884.1

7. Histidinol dehydrogenase, EC 1.1.1.23
   H2O + L-Histidinol + 2 NAD+ => 3 H+ + L-Histidine + 2 NADH  (cytosol)
   Genes: WP_072912258.1

8. Phosphoribosylpyrophosphate synthetase, EC 2.7.6.1
   ATP + Alpha-D-Ribose 5-phosphate <=> AMP + H+ + 5-Phospho-alpha-D-ribose 1-diphosphate  (cytosol)
   Genes: WP_072912737.1

9. ATP phosphoribosyltransferase, EC 2.4.2.17
   ATP + 5-Phospho-alpha-D-ribose 1-diphosphate => Diphosphate + 1-(5-Phosphoribosyl)-ATP  (cytosol)
   Genes: WP_072912260.1

10. Phosphoribosyl-ATP pyrophosphatase, EC 3.6.1.31
   H2O + 1-(5-Phosphoribosyl)-ATP => H+ + Diphosphate + 1-(5-Phosphoribosyl)-AMP  (cytosol)
   Genes: WP_072912241.1

Genes: WP_072912260.1, WP_072912258.1, WP_072911288.1, WP_072911884.1, WP_072912255.1, WP_072912244.1, WP_072912249.1, WP_072912252.1, WP_072912241.1, WP_072912247.1, WP_072912737.1